Pathway: Other glycan degradation - Stomoxys calcitrans (stable fly)
KEGG pathway scac00511
Organism: Stomoxys calcitrans (stable fly) (Eukaryotes > Animals > Insects > Diptera)
The steps and any description are KEGG's general ones. This genome's genes are matched to them by orthology.
Only part of this genome's gene assignments is listed here.
Class: Metabolism > Glycan biosynthesis and metabolism

Genes:
alpha-Man-IIb (106095616): alpha-mannosidase 2 [K01191; EC 3.2.1.24]
Fuca (106086054): alpha-L-fucosidase [K01206; EC 3.2.1.51]
ENGase (106093993): mannosyl-glycoprotein endo-beta-N-acetylglucosaminidase [K01227; EC 3.2.1.96]
106085640: N4-(beta-N-acetylglucosaminyl)-L-asparaginase [K01444; EC 3.5.1.26]
106081793: beta-galactosidase [K12309; EC 3.2.1.23]
106083665: beta-galactosidase [K12309; EC 3.2.1.23]
106080498: lysosomal alpha-mannosidase [K12311; EC 3.2.1.24]
106081272: hexosaminidase [K12373; EC 3.2.1.52]
Hexo2 (106093855): hexosaminidase [K12373; EC 3.2.1.52]
Hexo1 (106095270): hexosaminidase [K12373; EC 3.2.1.52]
106096396: hexosaminidase [K14459; EC 3.2.1.52]
106092616: non-lysosomal glucosylceramidase [K17108; EC 3.2.1.45]
106082749: beta-hexosaminidase Fdl [K20730; EC 3.2.1.52]
